L-homocysteine biosynthesis in Paraburkholderia caffeinitolerans

Class: Amino-acid biosynthesis. Proteins placed by automatic annotation (unreviewed entries).

Sub-pathway: L-homocysteine from S-adenosyl-L-homocysteine
Step 1 of 1: adenosylhomocysteinase (EC 3.13.2.1). Genes: ahcY (LMG28688_00994, A0A6J5FLJ2)
  S-adenosyl-L-homocysteine + H2O = L-homocysteine + adenosine [RHEA:21708]
